Organism: Oharaeibacter diazotrophicus. Proteins placed by automatic annotation (unreviewed entries).

Sub-pathway: L-glutamate 5-semialdehyde from L-glutamate
Step 1 of 2: glutamate 5-kinase (EC 2.7.2.11). Genes: proB (EDD54_4125, A0A4R6R7X6)
  L-glutamate + ATP = L-glutamyl 5-phosphate + ADP [RHEA:14877]
Step 2 of 2: glutamate-5-semialdehyde dehydrogenase (EC 1.2.1.41). Genes: proA (EDD54_4124, A0A4R6R7P2)
  L-glutamate 5-semialdehyde + phosphate + NADP(+) = L-glutamyl 5-phosphate + NADPH + H(+) [RHEA:19541]

Sub-pathway: L-proline from L-glutamate 5-semialdehyde
Step 1 of 1: pyrroline-5-carboxylate reductase (EC 1.5.1.2). Genes: proC (EDD54_3892, A0A4R6R997)
  L-proline + NADP(+) = (S)-1-pyrroline-5-carboxylate + NADPH + 2 H(+) [RHEA:14109]
  L-proline + NAD(+) = (S)-1-pyrroline-5-carboxylate + NADH + 2 H(+) [RHEA:14105]

Pathway: L-proline biosynthesis (amino-acid biosynthesis) in Oharaeibacter diazotrophicus.
